Organism: Populus trichocarpa
Source: MapMan bin assignment (PLAZA 5.0)

Genes assigned to this bin (1):
- LOC7491607 (uricase-2 isozyme 1)

MapMan bin: Nucleotide metabolism > purines > catabolism > urate oxidase (UOX)
Identifier: 6.1.5.5
Parent bin: Nucleotide metabolism > purines > catabolism
